Starch and sucrose metabolism in Salinispora tropica CNB 440
Subsystem of EMBL GEMs Salinispora tropica CNB 440, a genome-scale metabolic model of Salinispora tropica CNB 440. It holds 3 reactions and 3 genes.
The model file names no subsystems; reactions are grouped by the subsystem or pathway that their identifiers have in BiGG, VMH, KEGG or MetaCyc, so a group may be only a fragment of its pathway.

1. Beta-glucosidase, EC 3.2.1.74
   H2O + Cellobiose -> 2 D-Glucose  (cytosol)
   Genes: WP_012013672.1

2. Alpha glucosidase, EC 3.2.1.20
   H2O + Maltose -> 2 D-Glucose  (cytosol)
   Genes: WP_011904712.1

3. Maltose phosphorylase, EC 2.4.1.8
   Maltose + Phosphate -> D-Glucose + Beta D Glucose 1 phosphate  (cytosol)
   Genes: WP_011904357.1

Genes: WP_012013672.1, WP_011904712.1, WP_011904357.1